Regulon: Carubv10025996m.g targets
Species: Capsella rubella
Database: PlantRegMap
Method: promoter motif matches that lie in conserved elements or pass the FunTFBS conservation filter

Targets with a functional binding site (FunTFBS) (246):
Carubv10003651m.g, Carubv10023986m.g, Carubv10016837m.g, Carubv10027652m.g, Carubv10027396m.g, Carubv10020297m.g, Carubv10008738m.g, Carubv10002418m.g, Carubv10019440m.g, Carubv10026944m.g, Carubv10022466m.g, Carubv10023985m.g, Carubv10012806m.g, Carubv10018101m.g, Carubv10015734m.g, Carubv10020710m.g, Carubv10003150m.g, Carubv10007623m.g, Carubv10015518m.g, Carubv10014121m.g, Carubv10000337m.g, Carubv10004477m.g, Carubv10017590m.g, Carubv10018761m.g, Carubv10022686m.g,
Carubv10011602m.g, Carubv10022021m.g, Carubv10005148m.g, Carubv10002401m.g, Carubv10011167m.g, Carubv10004118m.g, Carubv10014066m.g, Carubv10013312m.g, Carubv10008624m.g, Carubv10002584m.g, Carubv10020539m.g, Carubv10017616m.g, Carubv10023892m.g, Carubv10014669m.g, Carubv10017178m.g, Carubv10009881m.g, Carubv10012891m.g, Carubv10015636m.g, Carubv10006136m.g, Carubv10015962m.g, Carubv10024739m.g, Carubv10022049m.g, Carubv10026035m.g, Carubv10015112m.g, Carubv10025521m.g,
Carubv10013448m.g, Carubv10027646m.g, Carubv10009744m.g, Carubv10011417m.g, Carubv10013024m.g, Carubv10025657m.g, Carubv10001680m.g, Carubv10026360m.g, Carubv10019590m.g, Carubv10003835m.g, Carubv10015895m.g, Carubv10013171m.g, Carubv10000453m.g, Carubv10008307m.g, Carubv10021563m.g, Carubv10002272m.g, Carubv10019960m.g, Carubv10002336m.g, Carubv10007636m.g, Carubv10001598m.g, Carubv10021787m.g, Carubv10024833m.g, Carubv10017482m.g, Carubv10027285m.g, Carubv10003280m.g,
Carubv10004035m.g, Carubv10009282m.g, Carubv10008874m.g, Carubv10021700m.g, Carubv10008805m.g, Carubv10000983m.g, Carubv10008160m.g, Carubv10023020m.g, Carubv10008678m.g, Carubv10028001m.g, Carubv10028158m.g, Carubv10009381m.g, Carubv10020582m.g, Carubv10010975m.g, Carubv10004643m.g, Carubv10011144m.g, Carubv10008082m.g, Carubv10005440m.g, Carubv10019247m.g, Carubv10001550m.g, Carubv10010355m.g, Carubv10002837m.g, Carubv10006478m.g, Carubv10013690m.g, Carubv10022214m.g,
Carubv10015042m.g, Carubv10002771m.g, Carubv10001297m.g, Carubv10002193m.g, Carubv10022501m.g, Carubv10012617m.g, Carubv10011053m.g, Carubv10023227m.g, Carubv10003254m.g, Carubv10018942m.g, Carubv10020511m.g, Carubv10004105m.g, Carubv10025771m.g, Carubv10003509m.g, Carubv10008363m.g, Carubv10011574m.g, Carubv10003999m.g, Carubv10026452m.g, Carubv10014873m.g, Carubv10019935m.g, Carubv10003138m.g, Carubv10028463m.g, Carubv10000236m.g, Carubv10026099m.g, Carubv10016700m.g,
Carubv10021431m.g, Carubv10004977m.g, Carubv10027047m.g, Carubv10005147m.g, Carubv10004542m.g, Carubv10001903m.g, Carubv10021035m.g, Carubv10008909m.g, Carubv10022902m.g, Carubv10017894m.g, Carubv10009517m.g, Carubv10001578m.g, Carubv10006858m.g, Carubv10027049m.g, Carubv10009485m.g, Carubv10001729m.g, Carubv10014564m.g, Carubv10001681m.g, Carubv10005703m.g, Carubv10023047m.g, Carubv10013771m.g, Carubv10015905m.g, Carubv10012900m.g, Carubv10020668m.g, Carubv10009365m.g,
Carubv10010383m.g, Carubv10006369m.g, Carubv10015331m.g, Carubv10004000m.g, Carubv10016564m.g, Carubv10016246m.g, Carubv10004057m.g, Carubv10020686m.g, Carubv10018095m.g, Carubv10010543m.g, Carubv10018204m.g, Carubv10020581m.g, Carubv10013210m.g, Carubv10027772m.g, Carubv10017720m.g, Carubv10022633m.g, Carubv10015078m.g, Carubv10001996m.g, Carubv10008734m.g, Carubv10026839m.g, Carubv10024477m.g, Carubv10009346m.g, Carubv10020391m.g, Carubv10002375m.g, Carubv10004523m.g,
Carubv10019017m.g, Carubv10014488m.g, Carubv10024140m.g, Carubv10014487m.g, Carubv10023453m.g, Carubv10006023m.g, Carubv10027759m.g, Carubv10023812m.g, Carubv10013284m.g, Carubv10005133m.g, Carubv10009520m.g, Carubv10002192m.g, Carubv10027124m.g, Carubv10007523m.g, Carubv10022774m.g, Carubv10002985m.g, Carubv10015059m.g, Carubv10027099m.g, Carubv10005360m.g, Carubv10016719m.g, Carubv10013073m.g, Carubv10017793m.g, Carubv10011162m.g, Carubv10018682m.g, Carubv10014060m.g,
Carubv10010598m.g, Carubv10026910m.g, Carubv10010027m.g, Carubv10009816m.g, Carubv10023243m.g, Carubv10005287m.g, Carubv10009315m.g, Carubv10007042m.g, Carubv10014368m.g, Carubv10010322m.g, Carubv10021022m.g, Carubv10006827m.g, Carubv10012992m.g, Carubv10008359m.g, Carubv10004840m.g, Carubv10008314m.g, Carubv10015288m.g, Carubv10004770m.g, Carubv10000064m.g, Carubv10026684m.g, Carubv10013520m.g, Carubv10014581m.g, Carubv10023273m.g, Carubv10017955m.g, Carubv10001876m.g,
Carubv10009901m.g, Carubv10014115m.g, Carubv10023919m.g, Carubv10027195m.g, Carubv10005083m.g, Carubv10010647m.g, Carubv10026953m.g, Carubv10001718m.g, Carubv10026062m.g, Carubv10013048m.g, Carubv10014913m.g, Carubv10009704m.g, Carubv10003989m.g, Carubv10018311m.g, Carubv10005109m.g, Carubv10025749m.g, Carubv10022499m.g, Carubv10005095m.g, Carubv10002965m.g, Carubv10020786m.g, Carubv10004800m.g

Targets with a motif in a conserved element (288):
Carubv10000016m.g, Carubv10000054m.g, Carubv10000089m.g, Carubv10000143m.g, Carubv10000184m.g, Carubv10000193m.g, Carubv10000345m.g, Carubv10000388m.g, Carubv10000429m.g, Carubv10000591m.g, Carubv10000736m.g, Carubv10000847m.g, Carubv10000940m.g, Carubv10001137m.g, Carubv10001147m.g, Carubv10001165m.g, Carubv10001321m.g, Carubv10001375m.g, Carubv10001475m.g, Carubv10001519m.g, Carubv10001679m.g, Carubv10001684m.g, Carubv10001707m.g, Carubv10001758m.g, Carubv10001794m.g,
Carubv10001854m.g, Carubv10001899m.g, Carubv10001934m.g, Carubv10001935m.g, Carubv10002002m.g, Carubv10002033m.g, Carubv10002070m.g, Carubv10002090m.g, Carubv10002148m.g, Carubv10002258m.g, Carubv10002308m.g, Carubv10002398m.g, Carubv10002467m.g, Carubv10002757m.g, Carubv10002815m.g, Carubv10002843m.g, Carubv10002848m.g, Carubv10002864m.g, Carubv10003045m.g, Carubv10003173m.g, Carubv10003220m.g, Carubv10003357m.g, Carubv10003474m.g, Carubv10003488m.g, Carubv10003540m.g,
Carubv10003583m.g, Carubv10003767m.g, Carubv10004092m.g, Carubv10004205m.g, Carubv10004216m.g, Carubv10004230m.g, Carubv10004397m.g, Carubv10004481m.g, Carubv10004494m.g, Carubv10004739m.g, Carubv10004758m.g, Carubv10004921m.g, Carubv10005257m.g, Carubv10005353m.g, Carubv10005383m.g, Carubv10005631m.g, Carubv10005667m.g, Carubv10005814m.g, Carubv10005838m.g, Carubv10005885m.g, Carubv10005923m.g, Carubv10005985m.g, Carubv10006056m.g, Carubv10006092m.g, Carubv10006355m.g,
Carubv10006414m.g, Carubv10006422m.g, Carubv10006734m.g, Carubv10006765m.g, Carubv10006934m.g, Carubv10007070m.g, Carubv10007168m.g, Carubv10007728m.g, Carubv10007811m.g, Carubv10008229m.g, Carubv10008487m.g, Carubv10008551m.g, Carubv10008627m.g, Carubv10008675m.g, Carubv10008714m.g, Carubv10008728m.g, Carubv10008786m.g, Carubv10008861m.g, Carubv10008884m.g, Carubv10009028m.g, Carubv10009117m.g, Carubv10009150m.g, Carubv10009218m.g, Carubv10009237m.g, Carubv10009321m.g,
Carubv10009359m.g, Carubv10009395m.g, Carubv10009458m.g, Carubv10009471m.g, Carubv10009536m.g, Carubv10009541m.g, Carubv10009552m.g, Carubv10009617m.g, Carubv10009726m.g, Carubv10009737m.g, Carubv10009903m.g, Carubv10009914m.g, Carubv10009998m.g, Carubv10010093m.g, Carubv10010269m.g, Carubv10010407m.g, Carubv10010712m.g, Carubv10010773m.g, Carubv10010834m.g, Carubv10011102m.g, Carubv10011110m.g, Carubv10011223m.g, Carubv10011240m.g, Carubv10011394m.g, Carubv10011413m.g,
Carubv10011424m.g, Carubv10011585m.g, Carubv10011740m.g, Carubv10011824m.g, Carubv10011849m.g, Carubv10011968m.g, Carubv10012335m.g, Carubv10012387m.g, Carubv10012389m.g, Carubv10012498m.g, Carubv10012754m.g, Carubv10012755m.g, Carubv10012758m.g, Carubv10012831m.g, Carubv10012837m.g, Carubv10013074m.g, Carubv10013259m.g, Carubv10013344m.g, Carubv10013721m.g, Carubv10013857m.g, Carubv10014076m.g, Carubv10014145m.g, Carubv10014262m.g, Carubv10014344m.g, Carubv10014583m.g,
Carubv10014584m.g, Carubv10014666m.g, Carubv10014795m.g, Carubv10014843m.g, Carubv10014915m.g, Carubv10015168m.g, Carubv10015202m.g, Carubv10015328m.g, Carubv10015336m.g, Carubv10015407m.g, Carubv10015451m.g, Carubv10015456m.g, Carubv10015501m.g, Carubv10015790m.g, Carubv10015848m.g, Carubv10015865m.g, Carubv10016192m.g, Carubv10016274m.g, Carubv10016395m.g, Carubv10016419m.g, Carubv10016608m.g, Carubv10016634m.g, Carubv10016654m.g, Carubv10016655m.g, Carubv10016685m.g,
Carubv10016777m.g, Carubv10016805m.g, Carubv10016932m.g, Carubv10017244m.g, Carubv10017355m.g, Carubv10017424m.g, Carubv10017472m.g, Carubv10017638m.g, Carubv10017732m.g, Carubv10017776m.g, Carubv10017902m.g, Carubv10018117m.g, Carubv10018120m.g, Carubv10018512m.g, Carubv10018583m.g, Carubv10018672m.g, Carubv10018693m.g, Carubv10018719m.g, Carubv10018765m.g, Carubv10019042m.g, Carubv10019168m.g, Carubv10019281m.g, Carubv10019394m.g, Carubv10019533m.g, Carubv10019571m.g,
Carubv10019736m.g, Carubv10019848m.g, Carubv10019915m.g, Carubv10020007m.g, Carubv10020045m.g, Carubv10020097m.g, Carubv10020185m.g, Carubv10020190m.g, Carubv10020210m.g, Carubv10020268m.g, Carubv10020354m.g, Carubv10020432m.g, Carubv10020435m.g, Carubv10020464m.g, Carubv10020658m.g, Carubv10020674m.g, Carubv10020679m.g, Carubv10020807m.g, Carubv10020820m.g, Carubv10020834m.g, Carubv10020956m.g, Carubv10020963m.g, Carubv10021045m.g, Carubv10021047m.g, Carubv10021333m.g,
Carubv10021695m.g, Carubv10021734m.g, Carubv10021840m.g, Carubv10022259m.g, Carubv10022293m.g, Carubv10022317m.g, Carubv10022336m.g, Carubv10022353m.g, Carubv10022424m.g, Carubv10022522m.g, Carubv10022575m.g, Carubv10022614m.g, Carubv10022617m.g, Carubv10022663m.g, Carubv10022685m.g, Carubv10022726m.g, Carubv10022831m.g, Carubv10022911m.g, Carubv10023027m.g, Carubv10023068m.g, Carubv10023070m.g, Carubv10023125m.g, Carubv10023145m.g, Carubv10023206m.g, Carubv10023207m.g,
Carubv10023340m.g, Carubv10023363m.g, Carubv10023418m.g, Carubv10023439m.g, Carubv10023558m.g, Carubv10023665m.g, Carubv10023683m.g, Carubv10023987m.g, Carubv10024082m.g, Carubv10024545m.g, Carubv10024801m.g, Carubv10024843m.g, Carubv10025232m.g, Carubv10025425m.g, Carubv10025680m.g, Carubv10025755m.g, Carubv10025785m.g, Carubv10026229m.g, Carubv10026310m.g, Carubv10026364m.g, Carubv10026747m.g, Carubv10026754m.g, Carubv10026825m.g, Carubv10027056m.g, Carubv10027096m.g,
Carubv10027125m.g, Carubv10027128m.g, Carubv10027178m.g, Carubv10027345m.g, Carubv10027477m.g, Carubv10027479m.g, Carubv10027553m.g, Carubv10027704m.g, Carubv10028459m.g, Carubv10028528m.g, Carubv10028560m.g, Carubv10028592m.g, Carubv10028612m.g
